# Protein homeostasis > ubiquitin-proteasome system > ubiquitin-fold protein conjugation > ubiquitin conjugation (ubiquitylation) > ubiquitin-ligase E3 activities > U-Box E3 ligase activities > group-III ligase

Organism: Carpinus fangiana
Source: MapMan bin assignment (PLAZA 5.0)

Genes assigned to this bin (15):
Cfa000825 Cfa002836 Cfa004149 Cfa004536 Cfa007779 Cfa008322 Cfa010177 Cfa010990 Cfa013753 Cfa015053 Cfa018339 Cfa020036 Cfa020041 Cfa020042 Cfa020638

Identifier: 19.2.2.1.4.2.2
Parent bin: Protein homeostasis > ubiquitin-proteasome system > ubiquitin-fold protein conjugation > ubiquitin conjugation (ubiquitylation) > ubiquitin-ligase E3 activities > U-Box E3 ligase activities
